Organism: Methyloprofundus sedimenti. Proteins placed by automatic annotation (unreviewed entries).

Member: molybdopterin synthase (EC 2.8.1.12). Genes: AU255_04830 (A0A1V8M6K8)
  2 [molybdopterin-synthase sulfur-carrier protein]-C-terminal-Gly-aminoethanethioate + cyclic pyranopterin phosphate + H2O = molybdopterin + 2 [molybdopterin-synthase sulfur-carrier protein]-C-terminal Gly-Gly + 2 H(+) [RHEA:26333]
Member: molybdopterin molybdotransferase (EC 2.10.1.1). Genes: AU255_15615 (A0A1V8M2D1), AU255_11940 (A0A1V8MA64)
  adenylyl-molybdopterin + molybdate = Mo-molybdopterin + AMP + H(+) [RHEA:35047]
Member: cyclic pyranopterin monophosphate synthase (EC 4.6.1.17). Genes: moaC (AU255_04820, A0A1V8M6N9)
  (8S)-3',8-cyclo-7,8-dihydroguanosine 5'-triphosphate = cyclic pyranopterin phosphate + diphosphate [RHEA:49580]
Other members. Genes: AU255_01400 (A0A1V8M4W0)

Pathway: molybdopterin biosynthesis (cofactor biosynthesis) in Methyloprofundus sedimenti.
